Organism: Sylvia atricapilla. Proteins placed by automatic annotation (unreviewed entries).

Sub-pathway: betaine aldehyde from choline (cytochrome c reductase route)
Step 1 of 1: choline dehydrogenase (EC 1.1.99.1). Genes: Chdh (SYLATR_R10761, A0A7K7EQ01)
  choline + A = betaine aldehyde + AH2 [RHEA:17433]

Pathway: betaine biosynthesis via choline pathway (amine and polyamine biosynthesis) in Sylvia atricapilla.
